Pentose phosphate pathway - Candidatus Planktophila vernalis
KEGG pathway pvn00030
Organism: Candidatus Planktophila vernalis (Prokaryotes > Bacteria > Actinomycetota > Planktophila)
Derived from the reference map by orthology, which does not show that the pathway is active here.
Class: Metabolism > Carbohydrate metabolism

[Pentose phosphate pathway, non-oxidative phase, fructose-6P => ribose-5P (module M00007, complete in this genome)]
(1) D-Fructose 6-phosphate + D-Glyceraldehyde 3-phosphate <=> D-Erythrose 4-phosphate + D-Xylulose 5-phosphate (R01067, EC 2.2.1.1). Catalysed by transketolase: A7sIIA15_03950, A7sIIA15_06660, A7sIIA15_06665.
(2) D-Erythrose 4-phosphate + D-Fructose 6-phosphate <=> Sedoheptulose 7-phosphate + D-Glyceraldehyde 3-phosphate. Sedoheptulose 7-phosphate + D-Glyceraldehyde 3-phosphate <=> D-Erythrose 4-phosphate + D-Fructose 6-phosphate (R08575, EC 2.2.1.2). Catalysed by transaldolase: A7sIIA15_03955.
(3) Sedoheptulose 7-phosphate + D-Glyceraldehyde 3-phosphate <=> D-Ribose 5-phosphate + D-Xylulose 5-phosphate (R01641, EC 2.2.1.1). Catalysed by transketolase: A7sIIA15_03950, A7sIIA15_06660, A7sIIA15_06665.
(4) D-Xylulose 5-phosphate <=> D-Ribulose 5-phosphate. D-Ribulose 5-phosphate <=> D-Xylulose 5-phosphate (R01529, EC 5.1.3.1). Catalysed by ribulose-phosphate 3-epimerase: A7sIIA15_03510, A7sIIA15_03525.
(5) D-Ribulose 5-phosphate <=> D-Ribose 5-phosphate. D-Ribose 5-phosphate <=> D-Ribulose 5-phosphate (R01056, EC 5.3.1.6). Catalysed by ribose 5-phosphate isomerase B: A7sIIA15_05225.

[Pentose phosphate pathway (Pentose phosphate cycle) (module M00004, partly present)]
(1) beta-D-Glucose 6-phosphate => D-Glucono-1,5-lactone 6-phosphate. Reaction R02736 or R10907. No gene is listed for this step.
(2) D-Glucono-1,5-lactone 6-phosphate => 6-Phospho-D-gluconate. Reaction R02035. No gene is listed for this step.
(3) 6-Phospho-D-gluconate => D-Ribulose 5-phosphate. Reaction R01528 or R10221. No gene is listed for this step.
(4) D-Ribulose 5-phosphate <=> D-Xylulose 5-phosphate. Reaction R01529 (A7sIIA15_03510, A7sIIA15_03525), as in step 4 of module M00007.
(5) From the product of step 3: D-Ribulose 5-phosphate <=> D-Ribose 5-phosphate. Reaction R01056 (A7sIIA15_05225), as in step 5 of module M00007.
(6) D-Ribose 5-phosphate + D-Xylulose 5-phosphate <=> Sedoheptulose 7-phosphate + D-Glyceraldehyde 3-phosphate. Reaction R01641 (A7sIIA15_03950, A7sIIA15_06660, A7sIIA15_06665), as in step 3 of module M00007.
(7) Sedoheptulose 7-phosphate + D-Glyceraldehyde 3-phosphate <=> D-Erythrose 4-phosphate + D-Fructose 6-phosphate. Reaction R08575 (A7sIIA15_03955), as in step 2 of module M00007.
(8) D-Erythrose 4-phosphate + D-Xylulose 5-phosphate <=> D-Fructose 6-phosphate + D-Glyceraldehyde 3-phosphate. Reaction R01067 (A7sIIA15_03950, A7sIIA15_06660, A7sIIA15_06665), as in step 1 of module M00007.
(9) D-Fructose 6-phosphate <=> alpha-D-Glucose 6-phosphate. alpha-D-Glucose 6-phosphate <=> D-Fructose 6-phosphate (R13199, EC 5.3.1.9). Catalysed by glucose-6-phosphate isomerase: A7sIIA15_03960.
(10) alpha-D-Glucose 6-phosphate <=> beta-D-Glucose 6-phosphate (R02739, EC 5.3.1.9). Catalysed by glucose-6-phosphate isomerase: A7sIIA15_03960.

[Formaldehyde assimilation, ribulose monophosphate pathway (module M00345, partly present)]
(1) D-Ribulose 5-phosphate + Formaldehyde <=> D-arabino-Hex-3-ulose 6-phosphate. Reaction R05338. No gene is listed for this step.
(2) D-arabino-Hex-3-ulose 6-phosphate <=> D-Fructose 6-phosphate. Reaction R05339. No gene is listed for this step.
(3) D-Fructose 6-phosphate => D-Fructose 1,6-bisphosphate. ATP + D-Fructose 6-phosphate <=> ADP + D-Fructose 1,6-bisphosphate (R00756, EC 2.7.1.11). Catalysed by ATP-dependent phosphofructokinase / diphosphate-dependent phosphofructokinase: A7sIIA15_04425.
(4) D-Fructose 1,6-bisphosphate <=> D-Glyceraldehyde 3-phosphate. D-Fructose 1,6-bisphosphate <=> Glycerone phosphate + D-Glyceraldehyde 3-phosphate (R01068, EC 4.1.2.13). Catalysed by fructose-bisphosphate aldolase, class II: A7sIIA15_00325.

[Further reactions]
- D-Ribose 5-phosphate <=> 5-Phospho-alpha-D-ribose 1-diphosphate. ATP + D-Ribose 5-phosphate <=> AMP + 5-Phospho-alpha-D-ribose 1-diphosphate (R01049, EC 2.7.6.1). Catalysed by ribose-phosphate pyrophosphokinase: A7sIIA15_06125.
- D-Fructose 6-phosphate <=> D-Fructose 1,6-bisphosphate. Diphosphate + D-Fructose 6-phosphate <=> Orthophosphate + D-Fructose 1,6-bisphosphate (R00764, EC 2.7.1.90). Catalysed by ATP-dependent phosphofructokinase / diphosphate-dependent phosphofructokinase: A7sIIA15_04425.
- D-Fructose 1,6-bisphosphate => D-Fructose 6-phosphate. D-Fructose 1,6-bisphosphate + H2O <=> D-Fructose 6-phosphate + Orthophosphate (R00762, EC 3.1.3.11). Catalysed by fructose-1,6-bisphosphatase II: A7sIIA15_01670.
- alpha-D-Glucose 6-phosphate <=> beta-D-Fructose 6-phosphate (R02740, EC 5.3.1.9). Catalysed by glucose-6-phosphate isomerase: A7sIIA15_03960.
- D-Ribose <=> D-Ribose 5-phosphate. ATP + D-Ribose <=> ADP + D-Ribose 5-phosphate (R01051, EC 2.7.1.15). Catalysed by ribokinase: A7sIIA15_05755.
- 2-Deoxy-D-ribose 5-phosphate <=> D-Glyceraldehyde 3-phosphate. 2-Deoxy-D-ribose 5-phosphate <=> D-Glyceraldehyde 3-phosphate + Acetaldehyde (R01066, EC 4.1.2.4). Catalysed by deoxyribose-phosphate aldolase: A7sIIA15_05735.
- Deoxyribose <=> 2-Deoxy-D-ribose 5-phosphate. 2-Deoxy-D-ribose 5-phosphate + ADP <=> Deoxyribose + ATP (R02750, EC 2.7.1.15). Catalysed by ribokinase: A7sIIA15_05755.

[Modules complete in this genome]
- PRPP biosynthesis, ribose-5P => PRPP (M00005)
- Pentose phosphate pathway, non-oxidative phase, fructose-6P => ribose-5P (M00007)
